Organism: Marinibacterium profundimaris. Proteins placed by automatic annotation (unreviewed entries).

Sub-pathway: spermidine from putrescine
Step 1 of 1: spermidine synthase (EC 2.5.1.16). Genes: speE (ATO3_17080, A0A225NFW2), speE (ATO3_01730, A0A225NRG6)
  S-adenosyl 3-(methylsulfanyl)propylamine + putrescine = S-methyl-5'-thioadenosine + spermidine + H(+) [RHEA:12721]

Pathway: spermidine biosynthesis (amine and polyamine biosynthesis) in Marinibacterium profundimaris.
